Organism: Asarcornis scutulata. Proteins placed by automatic annotation (unreviewed entries).

Sub-pathway: (S)-allantoin from urate
Step 1 of 3: factor independent urate hydroxylase (EC 1.7.3.3). Genes: Uox (ASASCU_R01804, A0A7K7KND6)
  urate + O2 + H2O = 5-hydroxyisourate + H2O2 [RHEA:21368]

Pathway: urate degradation (purine metabolism) in Asarcornis scutulata.
